hydroxyjasmonate sulfate biosynthesis

Organism: Kalanchoe fedtschenkoi
Source: KfedtschenkoiCyc enzyme list, placed on PMN pathways by enzyme name (computationally predicted pathway/genome database)

Identifier: PWY-6235
Synonyms: OHJA sulfate biosynthesis; hydroxyjasmonic acid sulfate biosynthesis
Pathway class: Jasmonate Biosynthesis
Linked pathways: a jasmonate -> jasmonic acid biosynthesis; (-)-jasmonate -> jasmonic acid biosynthesis
Evidence in the reference record: experimental
References: PMID 12637544

Summary (from the reference record of this pathway):
Jasmonates are an important class of compounds, related to jasmonic acid, found in many, if not all, plant species. These compounds may participate in a number of biological processes including resistance to herbivores and some pathogens, senescence, reproductive development, and protection against ozone (reviewed in [PMID 19025383, 16807821, 17513307]). Many different jasmonate precursors and jasmonate derivatives, including trans-12-hydroxyjasmonate (12-OHJA) and a 12-hydroxyjasmonate sulfate (12-OHJA sulfate) have been identified throughout the plant kingdom [PMID 17995915]. No biological activity has been attributed to the sulfated 12-OHJA derivative. Unlike the active compound, methyl JA, a 12-hydroxyjasmonate sulfate does not inhibit germination or root elongation in tomato seedlings [PMID 17995915]. Moreover, this is not likely to be a hydrolyzable storage form of hydroxyjasmonate because the Arabidopsis genome is not predicted to encode sulfatases [PMID 12637544]. The biological relevance of 12-OHJA is more ambiguous. trans-12-hydroxyjasmonate behaves the same as a 12-hydroxyjasmonate sulfate in root growth and germination assays in tomato, suggesting that it is also biologically inactive in that species [PMID 17995915]. However, 12-OHJA can induce tuber formation in potatoes. 12-OHJA also prompts distinct sets of transcriptional changes when compared to other jasmonates in tomato [PMID 17995915]. Neither of these compounds has been functionally characterized in Arabidopsis thaliana. Two enzymes are required for this biological pathway. To date, no hydroxylase capable of catalyzing the formation of trans-12-hydroxyjasmonate or an 11-hydroxyjasmonate have been identified. But, in vitro analyses have led to the indentification of an enzyme, sulfotransferase, capable of acting on both these substrates [PMID 12637544]. As seen with other aspects of the JA biosynthetic pathway, there may be multiple levels of regulation controlling the synthesis of these compounds. For example, transcript levels of the ST2A enzyme are up-regulated by its substrate, trans-12-hydroxyjasmonate indicating a possible feed-forward loop to tightly regulate the level of free 12-OHJA in Arabidopsis thaliana [PMID 12637544].

Reaction steps:
1. a jasmonate + dioxygen + NADPH + H+ => tuberonic acid + NADP+ + H2O (EC 1.14.13.dl; RXN-10450)
   no enzyme is linked to this step in the database
2. tuberonic acid + 3'-phosphoadenylyl-sulfate => adenosine 3',5'-bisphosphate + a 12-hydroxyjasmonate sulfate + H+ (EC 2.8.2; RXN-10451)
   enzyme: 12-hydroxyjasmonate sulfotransferase, encoded by Kaladp0023s0093, Kaladp0666s0046, Kaladp0046s0018, Kaladp0046s0016, Kaladp0032s0396

Genes (5): Kaladp0023s0093, Kaladp0666s0046, Kaladp0046s0018, Kaladp0046s0016, Kaladp0032s0396
